Organism: Cognatundibacterium oligocarboniphilum. Proteins placed by automatic annotation (unreviewed entries).

Sub-pathway: N-formimidoyl-L-glutamate from L-histidine
Step 1 of 3: histidine ammonia-lyase (EC 4.3.1.3). Genes: hutH (HV832_04825, A0A850QD25)
  L-histidine = trans-urocanate + NH4(+) [RHEA:21232]
Step 2 of 3: urocanate hydratase (EC 4.2.1.49). Genes: hutU (HV832_04830, A0A850QK90)
  4-imidazolone-5-propanoate = trans-urocanate + H2O [RHEA:13101]
Step 3 of 3: imidazolonepropionase (EC 3.5.2.7). Genes: hutI (HV832_04815, A0A850QE27)
  4-imidazolone-5-propanoate + H2O = N-formimidoyl-L-glutamate [RHEA:23660]

Pathway: L-histidine degradation into L-glutamate (amino-acid degradation) in Cognatundibacterium oligocarboniphilum.
